D-glycero-D-manno-heptose 7-phosphate biosynthesis in Mucilaginibacter xinganensis

Class: Carbohydrate biosynthesis. Proteins placed by automatic annotation (unreviewed entries).

Sub-pathway: D-glycero-alpha-D-manno-heptose 7-phosphate and D-glycero-beta-D-manno-heptose 7-phosphate from sedoheptulose 7-phosphate
Step 1 of 1: D-sedoheptulose-7-phosphate isomerase (EC 5.3.1.28). Genes: gmhA (MuYL_1888, A0A223NVT0)
  2 D-sedoheptulose 7-phosphate = D-glycero-alpha-D-manno-heptose 7-phosphate + D-glycero-beta-D-manno-heptose 7-phosphate [RHEA:27489]
